# Protein biosynthesis > organelle machinery > plastidial ribosome > large ribosomal subunit proteome > component psRPL27

Organism: Cucumis sativus L.
Source: MapMan bin assignment (PLAZA 5.0)

Genes assigned to this bin (1):
- CsaV3_2G034130

Identifier: 17.7.2.1.23
Parent bin: Protein biosynthesis > organelle machinery > plastidial ribosome > large ribosomal subunit proteome
